Organism: Cognatundibacterium oligocarboniphilum. Proteins placed by automatic annotation (unreviewed entries).

Member: 6-carboxytetrahydropterin synthase (EC 4.1.2.50). Genes: queD (HV832_02605, A0A850QKP0)
  7,8-dihydroneopterin 3'-triphosphate + H2O = 6-carboxy-5,6,7,8-tetrahydropterin + triphosphate + acetaldehyde + 2 H(+) [RHEA:27966]
Member: 7-carboxy-7-deazaguanine synthase (EC 4.3.99.3). Genes: queE (HV832_02610, A0A850QCZ5)
  6-carboxy-5,6,7,8-tetrahydropterin + H(+) = 7-carboxy-7-carbaguanine + NH4(+) [RHEA:27974]
Member: 7-cyano-7-deazaguanine synthase (EC 6.3.4.20). Genes: queC (HV832_00870, A0A850Q826)
  7-carboxy-7-carbaguanine + NH4(+) + 2 ATP = 7-cyano-7-carbaguanine + 2 AMP + 2 diphosphate + 2 H(+) [RHEA:27982]

Pathway: 7-cyano-7-deazaguanine biosynthesis (purine metabolism) in Cognatundibacterium oligocarboniphilum.
